A KEGG organism pathway
Organism: Allobaculum sp. Allo2 (Prokaryotes > Bacteria > other Bacillota > Allobaculum)
The steps and any description are KEGG's general ones. This genome's genes are matched to them by orthology.
Only part of this genome's gene assignments is listed here.

Reactions
- Acetyl-CoA <=> Acetyl phosphate. Acetyl-CoA + Orthophosphate <=> CoA + Acetyl phosphate (R00230, EC 2.3.1.8). Catalysed by phosphate acetyltransferase: pta (KWG61_00455).
- Phosphoenolpyruvate => Pyruvate. ATP + Pyruvate <=> ADP + Phosphoenolpyruvate (R00200, EC 2.7.1.40). Catalysed by pyruvate kinase: pyk (KWG61_14450).
- Acetyl-CoA => Acetoacetyl-CoA. 2 Acetyl-CoA <=> CoA + Acetoacetyl-CoA (R00238, EC 2.3.1.9). Catalysed by acetyl-CoA C-acetyltransferase: KWG61_10200.
- Phosphoenolpyruvate => Pyruvate. Nucleoside triphosphate + Pyruvate <=> NDP + Phosphoenolpyruvate (R02320, EC 2.7.1.40). Catalysed by pyruvate kinase: pyk.
- (R)-S-Lactoylglutathione => (R)-Lactate. (R)-S-Lactoylglutathione + H2O <=> Glutathione + (R)-Lactate (R01736, EC 3.1.2.6). Catalysed by hydroxyacylglutathione hydrolase: KWG61_08480.

This pathway is Pyruvate metabolism - Allobaculum sp. Allo2.
KEGG pathway allo00620
Class: Metabolism > Carbohydrate metabolism
